Tetrahydrofolate interconversion in Tepidamorphus gemmatus

Class: One-carbon metabolism. Proteins placed by automatic annotation (unreviewed entries).

Member: glycine hydroxymethyltransferase (EC 2.1.2.1); D-alanine 2-hydroxymethyltransferase (EC 2.1.2.7). Genes: glyA (EDC22_104257, A0A4R3MCQ1)
  (6R)-5,10-methylene-5,6,7,8-tetrahydrofolate + glycine + H2O = (6S)-5,6,7,8-tetrahydrofolate + L-serine [RHEA:15481]
  (6R)-5,10-methylene-5,6,7,8-tetrahydrofolate + D-alanine + H2O = 2-methylserine + (6S)-5,6,7,8-tetrahydrofolate [RHEA:10064]
Member: methylenetetrahydrofolate reductase (NADH) (EC 1.5.1.54); methylenetetrahydrofolate reductase [NAD(P)H] (EC 1.5.1.20). Genes: EDC22_10838 (A0A4R3M6U1), EDC22_10940 (A0A4R3MAC8)
  (6S)-5-methyl-5,6,7,8-tetrahydrofolate + NAD(+) = (6R)-5,10-methylene-5,6,7,8-tetrahydrofolate + NADH + H(+) [RHEA:19821]
Member: formate--tetrahydrofolate ligase (EC 6.3.4.3). Genes: fhs (EDC22_102245, A0A4R3ML19)
  (6S)-5,6,7,8-tetrahydrofolate + formate + ATP = (6R)-10-formyltetrahydrofolate + ADP + phosphate [RHEA:20221]
Member: methylenetetrahydrofolate dehydrogenase (NADP(+)) (EC 1.5.1.5); methenyltetrahydrofolate cyclohydrolase (EC 3.5.4.9). Genes: folD (EDC22_10380, A0A4R3MDQ2)
  (6R)-5,10-methylene-5,6,7,8-tetrahydrofolate + NADP(+) = (6R)-5,10-methenyltetrahydrofolate + NADPH [RHEA:22812]
  (6R)-5,10-methenyltetrahydrofolate + H2O = (6R)-10-formyltetrahydrofolate + H(+) [RHEA:23700]
